MapMan bin: minor CHO metabolism > misc
Species: Eucalyptus grandis
Database: MapMan bin assignment (MapMan 3, Phytozome 201)
Identifier: 3.99.1014
Parent bin: minor CHO metabolism > misc

Genes assigned to this bin (1):
- psicose
